Selenocysteinyl-tRNA(Sec) biosynthesis in Novipirellula artificiosorum

Class: Aminoacyl-tRNA biosynthesis. Proteins placed by automatic annotation (unreviewed entries).

Sub-pathway: L-seryl-tRNA(Sec) from L-serine and tRNA(Sec)
Step 1 of 1: serine--tRNA ligase (EC 6.1.1.11). Genes: serS (Poly41_53290, A0A5C6D7Z3)
  tRNA(Ser) + L-serine + ATP = L-seryl-tRNA(Ser) + AMP + diphosphate + H(+) [RHEA:12292]
  tRNA(Sec) + L-serine + ATP = L-seryl-tRNA(Sec) + AMP + diphosphate + H(+) [RHEA:42580]
